Gut microbiome atlas model msp_1371: Transport
Organism: unclassified Muribaculaceae (metagenomic species pangenome msp_1371)
146 reactions.
The model file names no subsystems; reactions are grouped by the subsystem or pathway that their identifiers have in BiGG, VMH, KEGG or MetaCyc, so a group may be only a fragment of its pathway.

1. t_Cl
   Cl- [boundary] <=> Cl- [cytosol]

2. t_Sulfate
   Sulfate [boundary] <=> Sulfate [cytosol]

3. t_Cu2+
   Cu2+ [boundary] <=> Cu2+ [cytosol]

4. t_Mg
   Mg [boundary] <=> Mg [cytosol]

5. t_Ca2+
   Ca2+ [boundary] <=> Ca2+ [cytosol]

6. t_NH3
   NH3 [boundary] <=> NH3 [cytosol]

7. t_H2O
   H2O [boundary] <=> H2O [cytosol]

8. t_Biomass
   Biomass [boundary] <=> Biomass [cytosol]

9. t_D-Lactate
   D-Lactate [boundary] <=> D-Lactate [cytosol]

10. t_Formate
   Formate [boundary] <=> Formate [cytosol]

11. t_Phosphate
   Phosphate [boundary] <=> Phosphate [cytosol]

12. t_Propionate
   Propionate [boundary] <=> Propionate [cytosol]

13. t_O2
   O2 [boundary] <=> O2 [cytosol]

14. t_D-Glucose
   D-Glucose [boundary] <=> D-Glucose [cytosol]

15. t_CO2
   CO2 [boundary] <=> CO2 [cytosol]

16. t_Acetate
   Acetate [boundary] <=> Acetate [cytosol]

17. t_Succinate
   Succinate [boundary] <=> Succinate [cytosol]

18. t_H2S
   H2S [boundary] <=> H2S [cytosol]

19. t_Fe2
   Fe2+ [boundary] <=> Fe2+ [cytosol]

20. t_fe3
   fe3 [boundary] <=> fe3 [cytosol]

21. t_Acetaldehyde
   Acetaldehyde [boundary] <=> Acetaldehyde [cytosol]

22. t_Adenosine
   Adenosine [boundary] <=> Adenosine [cytosol]

23. t_AMP
   AMP [boundary] <=> AMP [cytosol]

24. t_Amylotriose
   Amylotriose [boundary] <=> Amylotriose [cytosol]

25. t_BIOT
   BIOT [boundary] <=> BIOT [cytosol]

26. t_Choline
   Choline [boundary] <=> Choline [cytosol]

27. t_Cytidine
   Cytidine [boundary] <=> Cytidine [cytosol]

28. t_Cytosine
   Cytosine [boundary] <=> Cytosine [cytosol]

29. t_DAlanine
   D-Alanine [boundary] <=> D-Alanine [cytosol]

30. t_Deoxyadenosine
   Deoxyadenosine [boundary] <=> Deoxyadenosine [cytosol]

31. t_Deoxycytidine
   Deoxycytidine [boundary] <=> Deoxycytidine [cytosol]

32. t_Deoxyguanosine
   Deoxyguanosine [boundary] <=> Deoxyguanosine [cytosol]

33. t_Deoxyinosine
   Deoxyinosine [boundary] <=> Deoxyinosine [cytosol]

34. t_Deoxyuridine
   Deoxyuridine [boundary] <=> Deoxyuridine [cytosol]

35. t_DRibose
   D-Ribose [boundary] <=> D-Ribose [cytosol]

36. t_DSerine
   D-Serine [boundary] <=> D-Serine [cytosol]

37. t_GLUM
   GLUM [boundary] <=> GLUM [cytosol]

38. t_Glycerol
   Glycerol [boundary] <=> Glycerol [cytosol]

39. t_GSH
   GSH [boundary] <=> GSH [cytosol]

40. t_Guanine
   Guanine [boundary] <=> Guanine [cytosol]

41. t_H2S2O3
   H2S2O3 [boundary] <=> H2S2O3 [cytosol]

42. t_Heme
   Heme [boundary] <=> Heme [cytosol]

43. t_Homocysteine
   Homocysteine [boundary] <=> Homocysteine [cytosol]

44. t_HYXN
   HYXN [boundary] <=> HYXN [cytosol]

45. t_Inosine
   Inosine [boundary] <=> Inosine [cytosol]

46. t_LACT
   LACT [boundary] <=> LACT [cytosol]

47. t_LAlanine
   L-Alanine [boundary] <=> L-Alanine [cytosol]

48. t_LArabinose
   L-Arabinose [boundary] <=> L-Arabinose [cytosol]

49. t_LArginine
   L-Arginine [boundary] <=> L-Arginine [cytosol]

50. t_LAsparagine
   L-Asparagine [boundary] <=> L-Asparagine [cytosol]

51. t_LAspartate
   L-Aspartate [boundary] <=> L-Aspartate [cytosol]

52. t_LCysteine
   L-Cysteine [boundary] <=> L-Cysteine [cytosol]

53. t_LGlutamate
   L-Glutamate [boundary] <=> L-Glutamate [cytosol]

54. t_LGlutamine
   L-Glutamine [boundary] <=> L-Glutamine [cytosol]

55. t_LHistidine
   L-Histidine [boundary] <=> L-Histidine [cytosol]

56. t_LInositol
   L-Inositol [boundary] <=> L-Inositol [cytosol]

57. t_LIsoleucine
   L-Isoleucine [boundary] <=> L-Isoleucine [cytosol]

58. t_LLeucine
   L-Leucine [boundary] <=> L-Leucine [cytosol]

59. t_LLysine
   L-Lysine [boundary] <=> L-Lysine [cytosol]

60. t_LMethionine
   L-Methionine [boundary] <=> L-Methionine [cytosol]

61. t_LPhenylalanine
   L-Phenylalanine [boundary] <=> L-Phenylalanine [cytosol]

62. t_LThreonine
   L-Threonine [boundary] <=> L-Threonine [cytosol]

63. t_LTryptophan
   L-Tryptophan [boundary] <=> L-Tryptophan [cytosol]

64. t_LTyrosine
   L-Tyrosine [boundary] <=> L-Tyrosine [cytosol]

65. t_LValine
   L-Valine [boundary] <=> L-Valine [cytosol]

66. t_Maltose
   Maltose [boundary] <=> Maltose [cytosol]

67. t_Niacin
   Niacin [boundary] <=> Niacin [cytosol]

68. t_Ornithine
   Ornithine [boundary] <=> Ornithine [cytosol]

69. t_PPi
   PPi [boundary] <=> PPi [cytosol]

70. t_Pyridoxol
   Pyridoxol [boundary] <=> Pyridoxol [cytosol]

71. t_XAN
   XAN [boundary] <=> XAN [cytosol]

72. t_5Deoxyadenosine
   5'-Deoxyadenosine [boundary] <=> 5'-Deoxyadenosine [cytosol]

73. t_Acetoacetate
   Acetoacetate [boundary] <=> Acetoacetate [cytosol]

74. t_Calomide
   Calomide [boundary] <=> Calomide [cytosol]

75. t_Cbl
   Cbl [boundary] <=> Cbl [cytosol]

76. t_CysGly
   Cys-Gly [boundary] <=> Cys-Gly [cytosol]

77. t_Glycine
   Glycine [boundary] <=> Glycine [cytosol]

78. t_Glycolaldehyde
   Glycolaldehyde [boundary] <=> Glycolaldehyde [cytosol]

79. t_LProline
   L-Proline [boundary] <=> L-Proline [cytosol]

80. t_Maltohexaose
   Maltohexaose [boundary] <=> Maltohexaose [cytosol]

81. t_Methanol
   Methanol [boundary] <=> Methanol [cytosol]

82. t_NAcetylDglucosamine
   N-Acetyl-D-glucosamine [boundary] <=> N-Acetyl-D-glucosamine [cytosol]

83. t_PM
   PM [boundary] <=> PM [cytosol]

84. t_Putrescine
   Putrescine [boundary] <=> Putrescine [cytosol]

85. t_Pyridoxal
   Pyridoxal [boundary] <=> Pyridoxal [cytosol]

86. t_Riboflavin
   Riboflavin [boundary] <=> Riboflavin [cytosol]

87. t_Sorbitol
   Sorbitol [boundary] <=> Sorbitol [cytosol]

88. t_Spermidine
   Spermidine [boundary] <=> Spermidine [cytosol]

89. t_Sucrose
   Sucrose [boundary] <=> Sucrose [cytosol]

90. t_Taurine
   Taurine [boundary] <=> Taurine [cytosol]

91. t_Thiamin
   Thiamin [boundary] <=> Thiamin [cytosol]

92. t_Uracil
   Uracil [boundary] <=> Uracil [cytosol]

93. t_Uridine
   Uridine [boundary] <=> Uridine [cytosol]

94. t_Mn2+
   Mn2+ [boundary] <=> Mn2+ [cytosol]

95. t_Fumarate
   Fumarate [boundary] <=> Fumarate [cytosol]

96. t_Adenine
   Adenine [boundary] <=> Adenine [cytosol]

97. t_Nicotinamide
   Nicotinamide [boundary] <=> Nicotinamide [cytosol]

98. t_Co2+
   Co2+ [boundary] <=> Co2+ [cytosol]

99. t_D-Glutamate
   D-Glutamate [boundary] <=> D-Glutamate [cytosol]

100. t_Chorismate
   Chorismate [boundary] <=> Chorismate [cytosol]

101. t_Folate
   Folate [boundary] <=> Folate [cytosol]

102. t_N-Acetyl-D-mannosamine
   N-Acetyl-D-mannosamine [boundary] <=> N-Acetyl-D-mannosamine [cytosol]

103. t_Siroheme
   Siroheme [boundary] <=> Siroheme [cytosol]

104. t_Selenate
   Selenate [boundary] <=> Selenate [cytosol]

105. t_Menaquinone 7
   Menaquinone 7 [boundary] <=> Menaquinone 7 [cytosol]

106. NADH dehydrogenase (menaquinone-7 & 4 protons), EC 1.6.5.3
   NADH [cytosol] + 5 H+ [cytosol] + Menaquinone 7 [cytosol] => NAD [cytosol] + mql7 [cytosol] + 4 H+ [extracellularC]

107. NADH dehydrogenase (Menaquinone 7 & 2 protons)
   NADH [cytosol] + 3 H+ [cytosol] + Menaquinone 7 [cytosol] => NAD [cytosol] + mql7 [cytosol] + 2 H+ [extracellularC]

108. t_2-Demethylmenaquinone 8
   2-Demethylmenaquinone 8 [boundary] <=> 2-Demethylmenaquinone 8 [cytosol]

109. NADH dehydrogenase (demethylmenaquinone-8 & 3 protons) (periplasm), EC 1.6.5.3
   NADH [cytosol] + 2-Demethylmenaquinone 8 [cytosol] + H+ [extracellularC] => NAD [cytosol] + 2-Demethylmenaquinol 8 [cytosol]

110. NADH dehydrogenase (demethylmenaquinone-8 & 2.8 protons), EC 1.6.5.3
   NADH [cytosol] + 3.8 H+ [cytosol] + 2-Demethylmenaquinone 8 [cytosol] => NAD [cytosol] + 2-Demethylmenaquinol 8 [cytosol] + 2.8 H+ [extracellularC]

111. t_Menaquinone 8
   Menaquinone 8 [boundary] <=> Menaquinone 8 [cytosol]

112. NADH dehydrogenase (menaquinone-8 & 3 protons) (periplasm), EC 1.6.5.3
   NADH [cytosol] + 4 H+ [cytosol] + Menaquinone 8 [cytosol] => NAD [cytosol] + Menaquinol 8 [cytosol] + 3 H+ [extracellularC]

113. NADH dehydrogenase (menaquinone-8 & 2 protons), EC 1.6.5.3
   NADH [cytosol] + 3 H+ [cytosol] + Menaquinone 8 [cytosol] => NAD [cytosol] + Menaquinol 8 [cytosol] + 2 H+ [extracellularC]

114. t_Ubiquinone-8
   Ubiquinone-8 [boundary] <=> Ubiquinone-8 [cytosol]

115. t_2-Oxobutyrate
   2-Oxobutyrate [boundary] <=> 2-Oxobutyrate [cytosol]

116. t_3MOP
   3MOP [boundary] <=> 3MOP [cytosol]

117. t_Neu5Ac
   Neu5Ac [boundary] <=> Neu5Ac [cytosol]

118. t_Glycerol-3-phosphate
   Glycerol-3-phosphate [boundary] <=> Glycerol-3-phosphate [cytosol]

119. t_H+
   H+ [boundary] <=> H+ [cytosol]

120. t_indol
   indol [boundary] <=> indol [cytosol]

121. t_Nicotinamide ribonucleotide
   Nicotinamide ribonucleotide [boundary] <=> Nicotinamide ribonucleotide [cytosol]

122. t_PAN
   PAN [boundary] <=> PAN [cytosol]

123. t_Pyridoxal phosphate
   Pyridoxal phosphate [boundary] <=> Pyridoxal phosphate [cytosol]

124. t_Zn2+
   Zn2+ [boundary] <=> Zn2+ [cytosol]

125. t_meso-2,6-Diaminopimelate
   meso-2,6-Diaminopimelate [boundary] <=> meso-2,6-Diaminopimelate [cytosol]

126. t_L-Serine
   L-Serine [boundary] <=> L-Serine [cytosol]

127. t_D-Fructose
   D-Fructose [boundary] <=> D-Fructose [cytosol]

128. t_D-Mannose
   D-Mannose [boundary] <=> D-Mannose [cytosol]

129. t_beta D-Galactose
   beta D-Galactose [boundary] <=> beta D-Galactose [cytosol]

130. t_L-Fucose
   L-Fucose [boundary] <=> L-Fucose [cytosol]

131. t_Arabinan
   Arabinan [boundary] <=> Arabinan [cytosol]

132. t_Starch
   Starch [boundary] <=> Starch [cytosol]

133. t_octanoate
   octanoate [boundary] <=> octanoate [cytosol]

134. t_Melibiose
   Melibiose [boundary] <=> Melibiose [cytosol]

135. t_Linolenate
   Linolenate [boundary] <=> Linolenate [cytosol]

136. t_Amylose
   Amylose [boundary] <=> Amylose [cytosol]

137. t_Linoleate
   Linoleate [boundary] <=> Linoleate [cytosol]

138. t_Raffinose_Melitose
   Melitose [boundary] <=> Melitose [cytosol]

139. t_Isovaleric_acid
   Isovaleric acid [boundary] <=> Isovaleric acid [cytosol]

140. t_H2O2
   H2O2 [boundary] <=> H2O2 [cytosol]

141. NADH dehydrogenase (ubiquinone-8 & 3 protons) (periplasm), EC 1.6.5.3
   NADH [cytosol] + 4 H+ [cytosol] + Ubiquinone-8 [cytosol] => NAD [cytosol] + Ubiquinol-8 [cytosol] + 3 H+ [extracellularC]

142. NADH:ubiquinone oxidoreductase, EC 1.6.5.3, 1.6.99.3
   QH2 [cytosol] => Q [cytosol] + 2 H+ [extracellularC]

143. NADH dehydrogenase (ubiquinone-8 & 4 protons), EC 1.6.5.3
   NADH [cytosol] + 5 H+ [cytosol] + Ubiquinone-8 [cytosol] => NAD [cytosol] + Ubiquinol-8 [cytosol] + 4 H+ [extracellularC]

144. NADH dehydrogenase (methylmenaquinone-7 & 4 protons), EC 1.6.5.3
   NADH [cytosol] + 5 H+ [cytosol] + methylmenaquinone 7 [cytosol] => NAD [cytosol] + methymenaquinol 7 [cytosol] + 4 H+ [extracellularC]

145. NADH dehydrogenase (ubiquinone-8 & 3.5 protons), EC 1.6.5.3
   NADH [cytosol] + 4.5 H+ [cytosol] + Ubiquinone-8 [cytosol] => NAD [cytosol] + Ubiquinol-8 [cytosol] + 3.5 H+ [extracellularC]

146. t_Sulfite
   Sulfite [boundary] <=> Sulfite [cytosol]